AGORA2 Capnocytophaga sputigena ATCC 33612: Tryptophan metabolism
Organism: Capnocytophaga sputigena ATCC 33612
8 reactions and 10 genes.

- chorismate + L-glutamine -> anthranilate + L-glutamate + H+ + Pyruvate in the cytosol. anthranilate synthase (EC 4.1.3.27), encoded by 553177.6.1727_2_5.peg or 553177.6.1728_1.peg.
- anthranilate + 5-Phospho-alpha-D-ribose 1-diphosphate -> Diphosphate + N-(5-Phospho-D-ribosyl)anthranilate in the cytosol. anthranilate phosphoribosyltransferase (EC 2.4.2.18), encoded by 553177.6.1727_2_5.peg.
- N-(5-Phospho-D-ribosyl)anthranilate <-> 1-(2-Carboxyphenylamino)-1-deoxy-D-ribulose 5-phosphate in the cytosol. phosphoribosylanthranilate isomerase (EC 5.3.1.24), encoded by 553177.6.1724_6.peg.
- 1-(2-Carboxyphenylamino)-1-deoxy-D-ribulose 5-phosphate + H+ -> C-(3-Indolyl)-glycerol 3-phosphate + CO2 + H2O in the cytosol. indole-3-glycerol-phosphate synthase (EC 4.1.1.48), encoded by 553177.6.1726_9.peg.
- C-(3-Indolyl)-glycerol 3-phosphate + L-serine -> Glyceraldehyde 3-phosphate + H2O + L-tryptophan in the cytosol. tryptophan synthase (indoleglycerol phosphate) (EC 4.2.1.20), encoded by 553177.6.1722_10.peg or 553177.6.1723_11.peg.
- C-(3-Indolyl)-glycerol 3-phosphate -> Glyceraldehyde 3-phosphate + Indole in the cytosol. tryptophan synthase (indoleglycerol phosphate) (EC 4.1.2.8, 4.2.1.20), encoded by 553177.6.peg.1722 or 553177.6.peg.1723.
- Indole + L-serine -> H2O + L-tryptophan in the cytosol. tryptophan synthase (indole) (EC 4.2.1.122, 4.2.1.20), encoded by 553177.6.peg.1722 or 553177.6.peg.1723.
- chorismate + Ammonium -> anthranilate + H2O + H+ + Pyruvate in the cytosol. anthranilate synthase 2 (EC 4.1.3.27), encoded by 553177.6.peg.1727 or 553177.6.peg.1728.

Genes: 553177.6.1727_2_5.peg, 553177.6.1728_1.peg, 553177.6.peg.1727, 553177.6.peg.1728, 553177.6.1726_9.peg, 553177.6.1724_6.peg, 553177.6.1722_10.peg, 553177.6.1723_11.peg, 553177.6.peg.1722, 553177.6.peg.1723